Organism: Chlamydomonas reinhardtii
Source: MapMan bin assignment (MapMan 3, JGI v5.5)

Synthesis (1):
CHLRE_08g368950v5

MapMan bin: Co-factor and vitamine metabolism > folate and vitamine K;amino acid metabolism
Parent bin: Co-factor and vitamine metabolism
Child terms with annotated genes: Co-factor and vitamine metabolism > folate and vitamine K;amino acid metabolism > synthesis (1)
